Pyridoxine 5'-phosphate biosynthesis in Prevotella heparinolytica

Class: Cofactor biosynthesis. Proteins placed by automatic annotation (unreviewed entries).

Sub-pathway: pyridoxine 5'-phosphate from D-erythrose 4-phosphate
Step 2 of 5: 4-phosphoerythronate dehydrogenase (EC 1.1.1.290). Genes: pdxB (EII33_04925, A0A3P2AA07)
  4-phospho-D-erythronate + NAD(+) = (R)-3-hydroxy-2-oxo-4-phosphooxybutanoate + NADH + H(+) [RHEA:18829]
Step 3 of 5: phosphoserine transaminase (EC 2.6.1.52). Genes: serC (EII33_12975, A0A2R3MP30)
  O-phospho-L-serine + 2-oxoglutarate = 3-phosphooxypyruvate + L-glutamate [RHEA:14329]
  4-(phosphooxy)-L-threonine + 2-oxoglutarate = (R)-3-hydroxy-2-oxo-4-phosphooxybutanoate + L-glutamate [RHEA:16573]
Step 5 of 5: pyridoxine 5'-phosphate synthase (EC 2.6.99.2). Genes: pdxJ (EII33_00450, A0A3P2AFB5)
  3-amino-2-oxopropyl phosphate + 1-deoxy-D-xylulose 5-phosphate = pyridoxine 5'-phosphate + phosphate + 2 H2O + H(+) [RHEA:15265]
